Citrate cycle (TCA cycle) - Paenibacillus amylolyticus
KEGG pathway pamy00020
Organism: Paenibacillus amylolyticus (Prokaryotes > Bacteria > Bacilli > Paenibacillus)
Projected from a reference pathway through KEGG orthologs, so not all of it need apply to this organism.
Class: Metabolism > Carbohydrate metabolism

[Citrate cycle (TCA cycle, Krebs cycle) (module M00009, partly present)]
Step 1: Acetyl-CoA + Oxaloacetate <=> Citrate. Reaction R00351. No gene is listed for this step.
Step 2: Citrate <=> Isocitrate. Citrate <=> cis-Aconitate + H2O (R01325, EC 4.2.1.3). Catalysed by aconitate hydratase A / 2-methylisocitrate dehydratase: acnA (V6668_03575). Then: Isocitrate <=> cis-Aconitate + H2O (R01900, EC 4.2.1.3). Catalysed by aconitate hydratase A / 2-methylisocitrate dehydratase: acnA. Alternatively: Citrate <=> Isocitrate (R01324, EC 4.2.1.3). Catalysed by aconitate hydratase A / 2-methylisocitrate dehydratase: acnA.
Step 3: Isocitrate => 2-Oxoglutarate. Isocitrate + NADP+ <=> Oxalosuccinate + NADPH + H+ (R01899, EC 1.1.1.42). Catalysed by isocitrate dehydrogenase: icd (V6668_09855). Then: Oxalosuccinate <=> 2-Oxoglutarate + CO2 (R00268, EC 1.1.1.42). Catalysed by isocitrate dehydrogenase: icd. Alternatively: Isocitrate + NADP+ <=> 2-Oxoglutarate + CO2 + NADPH + H+ (R00267, EC 1.1.1.42). Catalysed by isocitrate dehydrogenase: icd.
Step 4: 2-Oxoglutarate + Enzyme N6-(lipoyl)lysine => [Dihydrolipoyllysine-residue succinyltransferase] S-succinyldihydrolipoyllysine. Reaction R00621 then R03316 or R01700. No gene is listed for this step.
Step 5: [Dihydrolipoyllysine-residue succinyltransferase] S-succinyldihydrolipoyllysine <=> Succinyl-CoA + Enzyme N6-(dihydrolipoyl)lysine. Reaction R02570. No gene is listed for this step.
Step 6: Enzyme N6-(dihydrolipoyl)lysine <=> Enzyme N6-(lipoyl)lysine. Reaction R07618. No gene is listed for this step.
Step 7: Succinyl-CoA <=> Succinate. ATP + Succinate + CoA <=> ADP + Orthophosphate + Succinyl-CoA (R00405, EC 6.2.1.5). Catalysed by succinyl-CoA synthetase alpha subunit: sucD (V6668_11350); succinyl-CoA synthetase beta subunit: sucC (V6668_11345).
Step 8: Succinate <=> Fumarate. Quinone + Succinate <=> Hydroquinone + Fumarate (R02164, EC 1.3.5.1). Catalysed by succinate dehydrogenase flavoprotein subunit: sdhA (V6668_24530); succinate dehydrogenase iron-sulfur subunit: sdhB (V6668_24525).
Step 9: Fumarate <=> (S)-Malate. (S)-Malate <=> Fumarate + H2O (R01082, EC 4.2.1.2). Catalysed by fumarate hydratase, class II: fumC (V6668_17230).
Step 10: (S)-Malate => Oxaloacetate. (S)-Malate + NAD+ <=> Oxaloacetate + NADH + H+ (R00342, EC 1.1.1.37). Catalysed by malate dehydrogenase: mdh (V6668_09860). Alternatively: (S)-Malate + Quinone <=> Oxaloacetate + Hydroquinone (R00361, EC 1.1.5.4). Catalysed by malate dehydrogenase (quinone): V6668_29865.

[Further reactions]
  Pyruvate + Thiamin diphosphate => 2-(alpha-Hydroxyethyl)thiamine diphosphate. Pyruvate + Thiamin diphosphate <=> 2-(alpha-Hydroxyethyl)thiamine diphosphate + CO2 (R00014, EC 1.2.4.1). Catalysed by pyruvate dehydrogenase E1 component subunit alpha: pdhA (V6668_17635); pyruvate dehydrogenase E1 component subunit beta: V6668_17630.
  2-(alpha-Hydroxyethyl)thiamine diphosphate + Enzyme N6-(lipoyl)lysine <=> [Dihydrolipoyllysine-residue acetyltransferase] S-acetyldihydrolipoyllysine + Thiamin diphosphate (R03270, EC 1.2.4.1). Catalysed by pyruvate dehydrogenase E1 component subunit alpha: pdhA; pyruvate dehydrogenase E1 component subunit beta: V6668_17630.
